Organism: Rahnella contaminans. Proteins placed by automatic annotation (unreviewed entries).

Sub-pathway: sn-glycerol 3-phosphate from glycerol
Step 1 of 1: glycerol kinase (EC 2.7.1.30). Genes: glpK (GW579_22725, A0A6M2BCJ0)
  glycerol + ATP = sn-glycerol 3-phosphate + ADP + H(+) [RHEA:21644]

Pathway: glycerol degradation via glycerol kinase pathway (polyol metabolism) in Rahnella contaminans.
